One subsystem of EMBL GEMs Lentzea albida DSM 44437, a genome-scale metabolic model of Lentzea albida DSM 44437: 7 reactions and 3 genes.
The model file names no subsystems; reactions are grouped by the subsystem or pathway that their identifiers have in BiGG, VMH, KEGG or MetaCyc, so a group may be only a fragment of its pathway.

1. Murein D,D-carboxypeptidase (murein5p3p) (periplasm), EC 3.4.16.4
   H2O + Two linked disacharide pentapeptide and tripeptide murein units (uncrosslinked, middle of chain) -> D-Alanine + Two linked disacharide tetrapeptide and tripeptide murein units (uncrosslinked, middle of chain)  (periplasm)
   Genes: WP_089917138.1

2. Murein polymerizing transglycosylase
   2 Undecaprenyl-diphospho-N-acetylmuramoyl-(N-acetylglucosamine)-L-ala-D-glu-meso-2,6-diaminopimeloyl-D-ala-D-ala [cytosol] -> 2 H+ [cytosol] + 2 Undecaprenyl diphosphate [cytosol] + Two linked disacharide pentapeptide murein units (uncrosslinked, middle of chain) [periplasm]
   Genes: WP_089916985.1

3. Murein crosslinking transpeptidase 1A:(A2pm->D-ala) (periplasm)
   Two linked disacharide pentapeptide murein units (uncrosslinked, middle of chain) -> D-Alanine + Two disacharide linked murein units, pentapeptide crosslinked tetrapeptide (A2pm->D-ala) (middle of chain)  (periplasm)
   Genes: WP_089928333.1

4. Murein D,D-carboxypeptidase (murein5px4p) (periplasm), EC 3.4.16.4
   H2O + Two disacharide linked murein units, pentapeptide crosslinked tetrapeptide (A2pm->D-ala) (middle of chain) -> D-Alanine + Two disacharide linked murein units, tetrapeptide corsslinked tetrapeptide (A2pm->D-ala) (middle of chain)  (periplasm)
   Genes: WP_089917138.1

5. Murein crosslinking transpeptidase 1B:(A2pm->A2pm) (periplasm)
   Two linked disacharide pentapeptide murein units (uncrosslinked, middle of chain) -> D-Alanyl-D-alanine + Two disacharide linked murein units, pentapeptide corsslinked tripeptide (A2pm->A2pm) (middle of chain)  (periplasm)
   Genes: WP_089928333.1

6. Murein D,D-carboxypeptidase (murein5p5p) (periplasm), EC 3.4.16.4
   H2O + Two linked disacharide pentapeptide murein units (uncrosslinked, middle of chain) -> D-Alanine + Two linked disacharide pentapeptide and tetrapeptide murein units (uncrosslinked, middle of chain)  (periplasm)
   Genes: WP_089917138.1

7. Murein D,D-carboxypeptidase (murein5p4p) (periplasm), EC 3.4.16.4
   H2O + Two linked disacharide pentapeptide and tetrapeptide murein units (uncrosslinked, middle of chain) -> D-Alanine + Two linked disacharide tetrapeptide murein units (uncrosslinked, middle of chain)  (periplasm)
   Genes: WP_089917138.1

Genes: WP_089928333.1, WP_089917138.1, WP_089916985.1

Subsystem: Murein Biosynthesis